Entner-Doudoroff pathway in Solitalea canadensis DSM 3403

Genome GCF_000242635.2 (Bacteroidota); 1 of 1 orthologous groups present.

- Eda, 2-keto-3-deoxy-6-phosphogluconate aldolase (COG0800; EC 4.1.2.14): SOLCA_RS10365 (WP_014680400.1, 216 aa)
  2-dehydro-3-deoxy-6-phospho-D-gluconate = D-glyceraldehyde 3-phosphate + pyruvate
